Organism: Petunia axillaris
Source: MapMan bin assignment (PLAZA 5.0)

Genes assigned to this bin (1):
- Peaxi162Scf00076g01039

MapMan bin: Photosynthesis > photophosphorylation > chlororespiration > NADH dehydrogenase-like (NDH) complex > subcomplex B > component PnsB2/NDF2
Identifier: 1.1.8.1.3.2
Parent bin: Photosynthesis > photophosphorylation > chlororespiration > NADH dehydrogenase-like (NDH) complex > subcomplex B
